Fatty acid biosynthesis in Acinetobacter qingfengensis

Class: Lipid metabolism. Proteins placed by automatic annotation (unreviewed entries).

Member: enoyl-[acyl-carrier-protein] reductase (NADH) (EC 1.3.1.9). Genes: BJI46_01300 (A0A1E7RG97)
  a 2,3-saturated acyl-[ACP] + NAD(+) = a (2E)-enoyl-[ACP] + NADH + H(+) [RHEA:10240]
Member: 3-oxoacyl-[acyl-carrier-protein] reductase (EC 1.1.1.100). Genes: BJI46_10770 (A0A1E7RD03)
  a (3R)-hydroxyacyl-[ACP] + NADP(+) = a 3-oxoacyl-[ACP] + NADPH + H(+) [RHEA:17397]
Member: beta-ketoacyl-[acyl-carrier-protein] synthase I (EC 2.3.1.41). Genes: BJI46_10715 (A0A1E7RCY9)
  a fatty acyl-[ACP] + malonyl-[ACP] + H(+) = a 3-oxoacyl-[ACP] + holo-[ACP] + CO2 [RHEA:22836]
  (3Z)-decenoyl-[ACP] + malonyl-[ACP] + H(+) = 3-oxo-(5Z)-dodecenoyl-[ACP] + holo-[ACP] + CO2 [RHEA:54940]
Other members. Genes: BJI46_04070 (A0A1E7R2T0), BJI46_04055 (A0A1E7R2W1), BJI46_11830 (A0A1E7RC23), acpP (BJI46_10765, A0A1E7RCT9)
